1,6-anhydro-N-acetylmuramate degradation in Thiomicrorhabdus sediminis

Class: Amino-sugar metabolism. Proteins placed by automatic annotation (unreviewed entries).

Member: anhydro-N-acetylmuramic acid kinase (EC 2.7.1.170). Genes: anmK (FE785_01900, A0A4P9K3J0)
  1,6-anhydro-N-acetyl-beta-muramate + ATP + H2O = N-acetyl-D-muramate 6-phosphate + ADP + H(+) [RHEA:24952]
